# D-Amino acid metabolism - Zonotrichia albicollis (white-throated sparrow)
KEGG pathway zab00470
Organism: Zonotrichia albicollis (white-throated sparrow) (Eukaryotes > Animals > Birds > Passeriformes)
Genes are placed on KEGG's reference pathway by orthology. The organism may not use every step.
Class: Metabolism > Metabolism of other amino acids

[Reactions]
cis-4-Hydroxy-D-proline => 1-Pyrroline-4-hydroxy-2-carboxylate. cis-4-Hydroxy-D-proline + Oxygen <=> 1-Pyrroline-4-hydroxy-2-carboxylate + Hydrogen peroxide (R04221, EC 1.4.3.3). Catalysed by D-amino-acid oxidase: DAO (102067339).
D-Ornithine => 5-Amino-2-oxopentanoic acid. D-Ornithine + H2O + Oxygen <=> 5-Amino-2-oxopentanoic acid + Ammonia + Hydrogen peroxide (R02457, EC 1.4.3.3). Catalysed by D-amino-acid oxidase: DAO.
D-Arginine => 5-Guanidino-2-oxopentanoate. D-Arginine + H2O + Oxygen <=> 5-Guanidino-2-oxopentanoate + Ammonia + Hydrogen peroxide (R02923, EC 1.4.3.3). Catalysed by D-amino-acid oxidase: DAO.
D-Aspartate => Oxaloacetate. D-Aspartate + H2O + Oxygen <=> Oxaloacetate + Ammonia + Hydrogen peroxide (R00359, EC 1.4.3.1). Catalysed by D-aspartate oxidase: DDO (102068562).
D-Glutamine => D-Glutamate. D-Glutamine + H2O <=> D-Glutamate + Ammonia (R01579, EC 3.5.1.2). Catalysed by glutaminase: GLS (102075031).
D-Glutamate => 5-Oxo-D-proline. D-Glutamate <=> 5-Oxo-D-proline + H2O (R01583, EC 4.2.1.48). Catalysed by D-glutamate cyclase: DGLUCY (102073109).
L-Serine <=> D-Serine (R00589, EC 5.1.1.18). Catalysed by serine racemase: SRR (102068903).
D-Proline => 1-Pyrroline-2-carboxylate. D-Proline + Oxygen <=> 1-Pyrroline-2-carboxylate + Hydrogen peroxide (R02894, EC 1.4.3.3). Catalysed by D-amino-acid oxidase: DAO.
